MapMan bin: External stimuli response > pathogen > effector-triggered immunity (ETI) network > TNL-mediated effector-triggered immunity > regulatory protein (NRG)
Species: Cardamine hirsuta
Database: MapMan bin assignment (PLAZA 5.0)
Identifier: 26.9.2.1.3
Parent bin: External stimuli response > pathogen > effector-triggered immunity (ETI) network > TNL-mediated effector-triggered immunity

Genes assigned to this bin (1):
- CARHR289020
